LPS lipid A biosynthesis in Pseudorhodobacter antarcticus

Class: Bacterial outer membrane biogenesis. Proteins placed by automatic annotation (unreviewed entries).

Member: UDP-N-acetylglucosamine diphosphorylase (EC 2.7.7.23); glucosamine-1-phosphate N-acetyltransferase (EC 2.3.1.157). Genes: glmU (SAMN05216227_101392, A0A1H8GD33)
  N-acetyl-alpha-D-glucosamine 1-phosphate + UTP + H(+) = UDP-N-acetyl-alpha-D-glucosamine + diphosphate [RHEA:13509]
  alpha-D-glucosamine 1-phosphate + acetyl-CoA = N-acetyl-alpha-D-glucosamine 1-phosphate + CoA + H(+) [RHEA:13725]
